Riboflavin biosynthesis in Sutterella parvirubra YIT 11816

Class: Cofactor biosynthesis. Proteins placed by automatic annotation (unreviewed entries).

Sub-pathway: riboflavin from 2-hydroxy-3-oxobutyl phosphate and 5-amino-6-(D-ribitylamino)uracil
Step 1 of 2: 6,7-dimethyl-8-ribityllumazine synthase (EC 2.5.1.78). Genes: ribH (HMPREF9440_02036, H3KGZ7)
  (2S)-2-hydroxy-3-oxobutyl phosphate + 5-amino-6-(D-ribitylamino)uracil = 6,7-dimethyl-8-(1-D-ribityl)lumazine + phosphate + 2 H2O + H(+) [RHEA:26152]

Not placed at a step:
Other members. Genes: HMPREF9440_02033 (H3KGZ4)
